KDO(2)-lipid A biosynthesis in Marinomonas posidonica IVIA-Po-181

Class: Glycolipid biosynthesis. Proteins placed by automatic annotation (unreviewed entries).

Sub-pathway: KDO(2)-lipid A from CMP-3-deoxy-D-manno-octulosonate and lipid IV(A)
Step 4 of 4: acyl-Kdo2-lipid IVA acyltransferase (EC 2.3.1.243). Genes: lpxM (Mar181_0047, F6CYY9)
  an alpha-Kdo-(2->4)-alpha-Kdo-(2->6)-(acyl)-lipid IVA + a fatty acyl-[ACP] = an alpha-Kdo-(2->4)-alpha-Kdo-(2->6)-lipid A + holo-[ACP] [RHEA:69400]

Not placed at a step:
Other members. Genes: acpP (Mar181_1854, F6D185)
